Organism: Flagellimonas sediminis. Proteins placed by automatic annotation (unreviewed entries).

Member: dTDP-4-dehydrorhamnose 3,5-epimerase (EC 5.1.3.13). Genes: rfbC (GTK07_02295, A0A6I5KUG2)
  dTDP-4-dehydro-6-deoxy-alpha-D-glucose = dTDP-4-dehydro-beta-L-rhamnose [RHEA:16969]
Member: dTDP-4-dehydrorhamnose reductase (EC 1.1.1.133). Genes: rfbD (GTK07_02280, A0A6I5KR33), GTK07_18090 (A0A6I5KZH8)
  dTDP-beta-L-rhamnose + NADP(+) = dTDP-4-dehydro-beta-L-rhamnose + NADPH + H(+) [RHEA:21796]

Pathway: dTDP-L-rhamnose biosynthesis (carbohydrate biosynthesis) in Flagellimonas sediminis.
